Cell wall organisation > pectin > modification and degradation
Salvia bowleyana, MapMan bin assignment (PLAZA 5.0)

Identifier: 21.3.5
Parent bin: Cell wall organisation > pectin
Child terms with annotated genes: Cell wall organisation > pectin > modification and degradation > polygalacturonase activities (5); Cell wall organisation > pectin > modification and degradation > pectate lyase (20); Cell wall organisation > pectin > modification and degradation > pectin acetylesterase (14)

Cell wall organisation > pectin > modification and degradation > polygalacturonase activities (5):
SalBow2G3022, SalBow5G1343, SalBow6G2681, SalBow8G3798, SalBow8G4823

Cell wall organisation > pectin > modification and degradation > pectate lyase (20):
SalBow1G0598, SalBow1G0763, SalBow1G1060, SalBow1G1150, SalBow1G4621, SalBow1G6700, SalBow1G7799, SalBow2G0457, SalBow2G2225, SalBow2G2238, SalBow3G2152, SalBow3G3628, SalBow4G2593, SalBow5G3408, SalBow6G1350, SalBow6G3739, SalBow7G1424, SalBow7G1962, SalBow8G1455, SalBow8G3998

Cell wall organisation > pectin > modification and degradation > pectin acetylesterase (14):
- SalBow1G7809
- SalBow2G1235
- SalBow2G2033
- SalBow2G2480
- SalBow3G2321
- SalBow4G0047
- SalBow4G1150
- SalBow4G1234
- SalBow4G1439
- SalBow4G2638
- SalBow5G3984
- SalBow6G2630
- SalBow6G6514
- SalBow8G4984
